A KEGG organism pathway
Organism: Pedobacter riviphilus (Prokaryotes > Bacteria > Bacteroidota > Pedobacter)
Projected from a reference pathway through KEGG orthologs, so not all of it need apply to this organism.

## Reaction sequence 1
(1) Pyruvate + Thiamin diphosphate => 2-(alpha-Hydroxyethyl)thiamine diphosphate. Pyruvate + Thiamin diphosphate <=> 2-(alpha-Hydroxyethyl)thiamine diphosphate + CO2 (R00014, EC 1.2.4.1). Catalysed by pyruvate dehydrogenase E1 component subunit alpha: pdhA (H9N25_18895); pyruvate dehydrogenase E1 component subunit beta: H9N25_18190.
(2) 2-(alpha-Hydroxyethyl)thiamine diphosphate + Enzyme N6-(lipoyl)lysine <=> [Dihydrolipoyllysine-residue acetyltransferase] S-acetyldihydrolipoyllysine + Thiamin diphosphate (R03270, EC 1.2.4.1). Catalysed by pyruvate dehydrogenase E1 component subunit alpha: pdhA; pyruvate dehydrogenase E1 component subunit beta: H9N25_18190.
(3) [Dihydrolipoyllysine-residue acetyltransferase] S-acetyldihydrolipoyllysine <=> Acetyl-CoA + Enzyme N6-(dihydrolipoyl)lysine. Acetyl-CoA + Enzyme N6-(dihydrolipoyl)lysine <=> CoA + [Dihydrolipoyllysine-residue acetyltransferase] S-acetyldihydrolipoyllysine (R02569, EC 2.3.1.12). Catalysed by pyruvate dehydrogenase E2 component (dihydrolipoyllysine-residue acetyltransferase): H9N25_18900.
Alternative to steps 1-3: Pyruvate => Acetyl-CoA. Pyruvate + CoA + NAD+ <=> Acetyl-CoA + CO2 + NADH + H+ (R00209, EC 1.2.1.104). Catalysed by pyruvate dehydrogenase E1 component subunit alpha: pdhA; pyruvate dehydrogenase E1 component subunit beta: H9N25_18190; dihydrolipoyl dehydrogenase: lpdA (H9N25_05495), lpdA (H9N25_21075), lpdA (H9N25_23025); pyruvate dehydrogenase E2 component (dihydrolipoyllysine-residue acetyltransferase): H9N25_18900.
(4) Enzyme N6-(dihydrolipoyl)lysine <=> Enzyme N6-(lipoyl)lysine. Enzyme N6-(dihydrolipoyl)lysine + NAD+ <=> Enzyme N6-(lipoyl)lysine + NADH + H+ (R07618, EC 1.8.1.4). Catalysed by dihydrolipoyl dehydrogenase: lpdA.

## Reaction sequence 2 (genes listed for only part of it)
(1) alpha-D-Glucose => alpha-D-Glucose 6-phosphate. ATP + alpha-D-Glucose <=> ADP + alpha-D-Glucose 6-phosphate (R01786, EC 2.7.1.2). Catalysed by glucokinase: H9N25_11605. Alternatively: Polyphosphate + alpha-D-Glucose <=> Polyphosphate + alpha-D-Glucose 6-phosphate (R02189, EC 2.7.1.63). Catalysed by polyphosphate glucokinase: H9N25_09005.
(2) alpha-D-Glucose 6-phosphate <=> D-Fructose 6-phosphate (R13199, EC 5.3.1.9). Catalysed by glucose-6-phosphate isomerase: pgi (H9N25_17420).
(3) D-Fructose 6-phosphate => D-Fructose 1,6-bisphosphate. ATP + D-Fructose 6-phosphate <=> ADP + D-Fructose 1,6-bisphosphate (R00756, EC 2.7.1.11). Catalysed by 6-phosphofructokinase 1: pfkA (H9N25_02535), pfkA (H9N25_20030).
(4) D-Fructose 1,6-bisphosphate <=> Glycerone phosphate + D-Glyceraldehyde 3-phosphate (R01068, EC 4.1.2.13). Catalysed by fructose-bisphosphate aldolase, class II: fbaA (H9N25_12640).
(5) Glycerone phosphate <=> D-Glyceraldehyde 3-phosphate. D-Glyceraldehyde 3-phosphate <=> Glycerone phosphate (R01015, EC 5.3.1.1). Catalysed by triosephosphate isomerase (TIM): H9N25_11310.
(6) D-Glyceraldehyde 3-phosphate <=> 3-Phospho-D-glyceroyl phosphate. D-Glyceraldehyde 3-phosphate + Orthophosphate + NAD+ <=> 3-Phospho-D-glyceroyl phosphate + NADH + H+ (R01061, EC 1.2.1.12). Catalysed by glyceraldehyde 3-phosphate dehydrogenase (phosphorylating): gap (H9N25_02190), gap (H9N25_02525).
(7) 3-Phospho-D-glyceroyl phosphate <=> 3-Phospho-D-glycerate. Reaction R01512. No gene is listed for this step.
(8) 3-Phospho-D-glycerate <=> 2-Phospho-D-glycerate. 2-Phospho-D-glycerate <=> 3-Phospho-D-glycerate (R01518, EC 5.4.2.11, 5.4.2.12). Catalysed by 2,3-bisphosphoglycerate-dependent phosphoglycerate mutase: gpmA (H9N25_16205); 2,3-bisphosphoglycerate-independent phosphoglycerate mutase: H9N25_14115.
(9) 2-Phospho-D-glycerate <=> Phosphoenolpyruvate. 2-Phospho-D-glycerate <=> Phosphoenolpyruvate + H2O (R00658, EC 4.2.1.11). Catalysed by enolase 1/2/3: eno (H9N25_15030).
(10) Phosphoenolpyruvate => Pyruvate. ATP + Pyruvate <=> ADP + Phosphoenolpyruvate (R00200, EC 2.7.1.40). Catalysed by pyruvate kinase: pyk (H9N25_18075).

## Reaction sequence 3 (genes listed for only part of it)
(1) Oxaloacetate => Phosphoenolpyruvate. ATP + Oxaloacetate <=> ADP + Phosphoenolpyruvate + CO2 (R00341, EC 4.1.1.49). Catalysed by phosphoenolpyruvate carboxykinase (ATP): pckA (H9N25_00475), pckA (H9N25_22415).
(2) Phosphoenolpyruvate <=> 2-Phospho-D-glycerate. Reaction R00658 (eno), as in step 9 of reaction sequence 2.
(3) 2-Phospho-D-glycerate <=> 3-Phospho-D-glycerate. Reaction R01518 (gpmA, H9N25_14115), as in step 8 of reaction sequence 2.
(4) 3-Phospho-D-glycerate <=> 3-Phospho-D-glyceroyl phosphate. Reaction R01512. No gene is listed for this step.
(5) 3-Phospho-D-glyceroyl phosphate <=> D-Glyceraldehyde 3-phosphate. Reaction R01061 (gap), as in step 6 of reaction sequence 2.
(6) D-Glyceraldehyde 3-phosphate <=> Glycerone phosphate. Reaction R01015 (H9N25_11310), as in step 5 of reaction sequence 2.
(7) Glycerone phosphate + D-Glyceraldehyde 3-phosphate <=> D-Fructose 1,6-bisphosphate. Reaction R01068 (fbaA), as in step 4 of reaction sequence 2.
(8) D-Fructose 1,6-bisphosphate => D-Fructose 6-phosphate. D-Fructose 1,6-bisphosphate + H2O <=> D-Fructose 6-phosphate + Orthophosphate (R00762, EC 3.1.3.11). Catalysed by fructose-1,6-bisphosphatase I: fbp (H9N25_05560).

## Further reactions
alpha-D-Glucose <=> beta-D-Glucose (R01602, EC 5.1.3.3). Catalysed by aldose 1-epimerase: H9N25_07105, H9N25_08160.
beta-D-Glucose => beta-D-Glucose 6-phosphate. ATP + beta-D-Glucose <=> ADP + beta-D-Glucose 6-phosphate (R01600, EC 2.7.1.2). Catalysed by glucokinase: H9N25_11605.
beta-D-Glucose => beta-D-Glucose 6-phosphate. Polyphosphate + beta-D-Glucose <=> Polyphosphate + beta-D-Glucose 6-phosphate (R02187, EC 2.7.1.63). Catalysed by polyphosphate glucokinase: H9N25_09005.
alpha-D-Glucose 6-phosphate <=> beta-D-Glucose 6-phosphate (R02739, EC 5.3.1.9). Catalysed by glucose-6-phosphate isomerase: pgi.
alpha-D-Glucose 6-phosphate <=> beta-D-Fructose 6-phosphate (R02740, EC 5.3.1.9). Catalysed by glucose-6-phosphate isomerase: pgi.
D-Glyceraldehyde 3-phosphate => 3-Phospho-D-glycerate. D-Glyceraldehyde 3-phosphate + NADP+ + H2O <=> 3-Phospho-D-glycerate + NADPH + H+ (R01058, EC 1.2.1.9). Catalysed by glyceraldehyde-3-phosphate dehydrogenase (NADP+): H9N25_19160.
Acetaldehyde <=> Acetate. Acetaldehyde + NAD+ + H2O <=> Acetate + NADH + H+ (R00710, EC 1.2.1.3). Catalysed by aldehyde dehydrogenase (NAD+): H9N25_20360.
Acetaldehyde <=> Acetate. Acetaldehyde + NADP+ + H2O <=> Acetate + NADPH + H+ (R00711, EC 1.2.1.-). Catalysed by aldehyde dehydrogenase: H9N25_14205.
Ethanol <=> Acetaldehyde. Ethanol + NADP+ <=> Acetaldehyde + NADPH + H+ (R00746, EC 1.1.1.2). Catalysed by alcohol dehydrogenase (NADP+): H9N25_12260.
Ethanol <=> Acetaldehyde. Ethanol + NAD+ <=> Acetaldehyde + NADH + H+ (R00754, EC 1.1.1.1). Catalysed by alcohol dehydrogenase, propanol-preferring: adhP (H9N25_01720).
D-Glucose 1-phosphate => alpha-D-Glucose. D-Glucose 1-phosphate + H2O <=> alpha-D-Glucose + Orthophosphate (R00947, EC 3.1.3.10). Catalysed by glucose-1-phosphatase: H9N25_11970.
D-Glucose 1-phosphate <=> alpha-D-Glucose 6-phosphate (R00959, EC 5.4.2.2). Catalysed by phosphoglucomutase: H9N25_09130.

This pathway is Glycolysis / Gluconeogenesis - Pedobacter riviphilus.
KEGG pathway prk00010
Class: Metabolism > Carbohydrate metabolism

## Modules complete in this genome
Pyruvate oxidation, pyruvate => acetyl-CoA (M00307)
